Organism: Corynebacterium spheniscorum. Proteins placed by automatic annotation (unreviewed entries).

Sub-pathway: dUMP from dCTP
Step 1 of 1: dCTP deaminase (dUMP-forming) (EC 3.5.4.30). Genes: dcd (SAMN05660282_01439, A0A1I2TDH1)
  dCTP + 2 H2O = dUMP + NH4(+) + diphosphate [RHEA:19205]

Sub-pathway: dUMP from dCTP (dUTP route)
Step 2 of 2: dUTP diphosphatase (EC 3.6.1.23). Genes: dut (SAMN05660282_01649, A0A1I2TYH1)
  dUTP + H2O = dUMP + diphosphate + H(+) [RHEA:10248]

Pathway: dUMP biosynthesis (pyrimidine metabolism) in Corynebacterium spheniscorum.
